Pathway: Carbon fixation pathways in prokaryotes - Candidatus Kinetoplastidibacterium desouzai
KEGG pathway kde00720
Organism: Candidatus Kinetoplastidibacterium desouzai (Prokaryotes > Bacteria > Betaproteobacteria > Kinetoplastidibacterium)
The steps and any description are KEGG's general ones. This genome's genes are matched to them by orthology.
Class: Metabolism > Energy metabolism

Carbon fixation is an important pathway for autotrophs living in various environments. Plants and cyanobacteria fix CO2 as organic compounds using solar energy mainly by the reductive pentose phosphate cycle (also called Calvin cycle, Calvin-Benson cycle, or Calvin-Benson-Bassham cycle). There are, at least, five additional carbon fixation pathways known to exist in autotrophic bacteria and archaea, which differ in reducing compounds, energy source, and oxygen sensitivity of enzymes. (i) The reductive citric acid cycle (Arnon-Buchanan cycle) is found in microaerophiles and anaerobes, such as green sulfur bacteria. In one complete turn of this cycle, four molecules of CO2 are fixed by the enzymes that are sensitive to oxygen, resulting in the production of one molecule of oxaloacetate, which is itself an intermediate of the cycle. (ii) The reductive acetyl-CoA pathway (Wood-Ljungdahl pathway) is found in strictly anaerobic bacteria and archaea (Proteobacteria, Planctomycetes, Spirochaetes, and Euryarchaeota), some of which are methane-forming. A bifunctional enzyme, carbon monoxide dehydrogenase/acetyl-CoA synthase, catalyzes the reactions from CO2 to CO and from CO2 to a methyl group, and then to generate acetyl-CoA. (iii) The 3-hydroxypropionate bicycle is found in some green non-sulphur bacteria of the family Chloroflexaceae. In one complete turn of this bicycle, three molecules of bicarbonate are converted into one molecule of pyruvate. In addition, this bicycle provides the secondary benefit of useful intermediates for biosynthesis: acetyl-CoA, glyoxylate, and succinyl-CoA. (iv) The hydroxypropionate-hydroxybutyrate cycle is found in aerobic Crenarchaeota, Acidianus, Metallosphaera, and Sulfolobales. Some of the intermediates and the carboxylation reactions are the same as in the 3-hydroxypropionate bicycle. One complete turn of this cycle generates two molecules of acetyl-CoA, one of which is reutilized in the the cycle and the other is removed for cell material biosynthesis. (v) The dicarboxylate-hydroxybutyrate cycle was named after its intermediates: succinate (a kind of dicarboxylate) and hydroxybutyrate. This cycle has been found only in Ignicoccus hospitals, a strictly anaerobic hyperthermophilic archaea. Recent genome study suggests that this cycle may exist in Desulfurococcales (to which Ignicoccus belongs) and Thermoproteales (a taxon close to the origin of archaea). The first half of the cycle, from acetyl-CoA to succinate-CoA, corresponds to the reductive citric acid cycle and the latter half of the cycle, from succinate-CoA to two molecules of acetyl-CoA, corresponds to the hydroxypropionate-hydroxybutyrate cycle.

## Reactions
Acetyl-CoA => Malonyl-CoA. ATP + Acetyl-CoA + HCO3- <=> ADP + Orthophosphate + Malonyl-CoA (R00742, EC 6.4.1.2). Catalysed by acetyl-CoA carboxylase, biotin carboxylase subunit: CDSE_0044; acetyl-CoA carboxylase carboxyl transferase subunit alpha: CDSE_0395; acetyl-CoA carboxylase carboxyl transferase subunit beta: CDSE_0752; acetyl-CoA carboxylase biotin carboxyl carrier protein: CDSE_0045.
Pyruvate => Phosphoenolpyruvate. ATP + Pyruvate + H2O <=> AMP + Phosphoenolpyruvate + Orthophosphate (R00199, EC 2.7.9.2). Catalysed by pyruvate, water dikinase: CDSE_0585.
Phosphoenolpyruvate => Oxaloacetate. Orthophosphate + Oxaloacetate <=> H2O + Phosphoenolpyruvate + CO2 (R00345, EC 4.1.1.31). Catalysed by phosphoenolpyruvate carboxylase: CDSE_0288.
Succinate => Succinyl-CoA. ATP + Succinate + CoA <=> ADP + Orthophosphate + Succinyl-CoA (R00405, EC 6.2.1.5). Catalysed by succinyl-CoA synthetase alpha subunit: CDSE_0445; succinyl-CoA synthetase beta subunit: CDSE_0443.
10-Formyltetrahydrofolate => 5,10-Methenyltetrahydrofolate. 5,10-Methenyltetrahydrofolate + H2O <=> 10-Formyltetrahydrofolate + H+ (R01655, EC 3.5.4.9). Catalysed by methylenetetrahydrofolate dehydrogenase (NADP+) / methenyltetrahydrofolate cyclohydrolase: CDSE_0546.
5,10-Methenyltetrahydrofolate => 5,10-Methylenetetrahydrofolate. 5,10-Methylenetetrahydrofolate + NADP+ <=> 5,10-Methenyltetrahydrofolate + NADPH (R01220, EC 1.5.1.5). Catalysed by methylenetetrahydrofolate dehydrogenase (NADP+) / methenyltetrahydrofolate cyclohydrolase: CDSE_0546.
Acetate => Acetyl-CoA. ATP + Acetate + CoA <=> AMP + Diphosphate + Acetyl-CoA (R00235, EC 6.2.1.1). Catalysed by acetyl-CoA synthetase: CDSE_0722.
